L-valine biosynthesis in Actinoallomurus bryophytorum

Class: Amino-acid biosynthesis. Proteins placed by automatic annotation (unreviewed entries).

Sub-pathway: L-valine from pyruvate
Step 1 of 4: acetolactate synthase (EC 2.2.1.6). Genes: FB559_0839 (A0A543CE05), FB559_0840 (A0A543CEG7)
  2 pyruvate + H(+) = (2S)-2-acetolactate + CO2 [RHEA:25249]
Step 2 of 4: ketol-acid reductoisomerase (NADP(+)) (EC 1.1.1.86); ketol-acid reductoisomerase [NAD(P)(+)] (EC 1.1.1.383). Genes: ilvC (FB559_0838, A0A543CE13)
  (2R)-2,3-dihydroxy-3-methylbutanoate + NADP(+) = (2S)-2-acetolactate + NADPH + H(+) [RHEA:22068]
  (2R,3R)-2,3-dihydroxy-3-methylpentanoate + NADP(+) = (S)-2-ethyl-2-hydroxy-3-oxobutanoate + NADPH + H(+) [RHEA:13493]
Step 3 of 4: dihydroxy-acid dehydratase (EC 4.2.1.9). Genes: ilvD (FB559_5194, A0A543CRF7)
  (2R,3R)-2,3-dihydroxy-3-methylpentanoate = (S)-3-methyl-2-oxopentanoate + H2O [RHEA:27694]
  (2R)-2,3-dihydroxy-3-methylbutanoate = 3-methyl-2-oxobutanoate + H2O [RHEA:24809]
Step 4 of 4: branched-chain-amino-acid transaminase (EC 2.6.1.42). Genes: FB559_0819 (A0A543CDY8)
  L-isoleucine + 2-oxoglutarate = (S)-3-methyl-2-oxopentanoate + L-glutamate [RHEA:24801]
  L-valine + 2-oxoglutarate = 3-methyl-2-oxobutanoate + L-glutamate [RHEA:24813]
  L-leucine + 2-oxoglutarate = 4-methyl-2-oxopentanoate + L-glutamate [RHEA:18321]

Not placed at a step:
Other members. Genes: FB559_6165 (A0A543CTL8)
